Pyrimidine metabolism - Vagococcus fluvialis
KEGG pathway vfv00240
Organism: Vagococcus fluvialis (Prokaryotes > Bacteria > Bacilli > Vagococcus)
Projected from a reference pathway through KEGG orthologs, so not all of it need apply to this organism.
Class: Metabolism > Nucleotide metabolism

Pyrimidine deoxyribonucleotide biosynthesis, UDP => dTTP (module M00938, complete in this genome):
(1) UDP => dUDP. dUDP + Thioredoxin disulfide + H2O <=> Thioredoxin + UDP (R02018, EC 1.17.4.1). Catalysed by ribonucleoside-diphosphate reductase alpha chain: nrdE (K5K99_05025); ribonucleoside-diphosphate reductase beta chain: nrdF (K5K99_05020).
(2) dUDP <=> dUTP. ATP + dUDP <=> ADP + dUTP (R02331, EC 2.7.4.6). Catalysed by nucleoside-diphosphate kinase: ndk (K5K99_06540).
(3) dUTP => dUMP. dUTP + H2O <=> dUMP + Diphosphate (R02100, EC 3.6.1.23). Catalysed by dUTP diphosphatase: K5K99_04510.
(4) dUMP => dTMP. dUMP + 5,10-Methylenetetrahydrofolate <=> Dihydrofolate + dTMP (R02101, EC 2.1.1.45). Catalysed by thymidylate synthase: K5K99_09775.
(5) dTMP => dTDP. ATP + dTMP <=> ADP + dTDP (R02094, EC 2.7.4.9). Catalysed by dTMP kinase: tmk (K5K99_11955).
(6) dTDP <=> dTTP. ATP + dTDP <=> ADP + dTTP (R02093, EC 2.7.4.6). Catalysed by nucleoside-diphosphate kinase: ndk.

Pyrimidine ribonucleotide biosynthesis, UMP => UDP/UTP,CDP/CTP (module M00052, complete in this genome):
(1) UMP <=> UDP. ATP + UMP <=> ADP + UDP (R00158, EC 2.7.4.22). Catalysed by uridylate kinase: pyrH (K5K99_10800).
(2) UDP <=> UTP. ATP + UDP <=> ADP + UTP (R00156, EC 2.7.4.6). Catalysed by nucleoside-diphosphate kinase: ndk.
(3) UTP => CTP. ATP + UTP + Ammonia <=> ADP + Orthophosphate + CTP (R00571, EC 6.3.4.2). Catalysed by CTP synthase: K5K99_07395. Alternatively: ATP + UTP + L-Glutamine + H2O <=> ADP + Orthophosphate + CTP + L-Glutamate (R00573, EC 6.3.4.2). Catalysed by CTP synthase: K5K99_07395.
(4) CTP <=> CDP. ATP + CDP <=> ADP + CTP (R00570, EC 2.7.4.6). Catalysed by nucleoside-diphosphate kinase: ndk.

Deoxyribonucleotide biosynthesis, ADP/GDP/CDP/UDP => dATP/dGTP/dCTP/dUTP (module M00053, complete in this genome):
(1) ADP => dADP. dADP + Thioredoxin disulfide + H2O <=> Thioredoxin + ADP (R02017, EC 1.17.4.1). Catalysed by ribonucleoside-diphosphate reductase alpha chain: nrdE; ribonucleoside-diphosphate reductase beta chain: nrdF.
(2) dADP => dATP. ATP + dADP <=> ADP + dATP (R01137, EC 2.7.4.6). Catalysed by nucleoside-diphosphate kinase: ndk.
(3) New starting compound: GDP => dGDP. dGDP + Thioredoxin disulfide + H2O <=> GDP + Thioredoxin (R02019, EC 1.17.4.1). Catalysed by ribonucleoside-diphosphate reductase alpha chain: nrdE; ribonucleoside-diphosphate reductase beta chain: nrdF.
(4) dGDP => dGTP. ATP + dGDP <=> ADP + dGTP (R01857, EC 2.7.4.6). Catalysed by nucleoside-diphosphate kinase: ndk.
(5) New starting compound: CDP => dCDP. dCDP + Thioredoxin disulfide + H2O <=> Thioredoxin + CDP (R02024, EC 1.17.4.1). Catalysed by ribonucleoside-diphosphate reductase alpha chain: nrdE; ribonucleoside-diphosphate reductase beta chain: nrdF.
(6) dCDP <=> dCTP. ATP + dCDP <=> ADP + dCTP (R02326, EC 2.7.4.6). Catalysed by nucleoside-diphosphate kinase: ndk.
(7) New starting compound: UDP => dUDP. Reaction R02018 (nrdE, nrdF), as in step 1 of module M00938.
(8) dUDP <=> dUTP. Reaction R02331 (ndk), as in step 2 of module M00938.

De novo pyrimidine biosynthesis, glutamine (+ PRPP) => UMP (module M00051, partly present):
(1) L-Glutamine => Carbamoyl phosphate. 2 ATP + L-Glutamine + HCO3- + H2O <=> 2 ADP + Orthophosphate + L-Glutamate + Carbamoyl phosphate (R00575, EC 6.3.5.5). Catalysed by carbamoyl-phosphate synthase large subunit: carB (K5K99_09280); carbamoyl-phosphate synthase small subunit: K5K99_09275.
(2) Carbamoyl phosphate => N-Carbamoyl-L-aspartate. Carbamoyl phosphate + L-Aspartate <=> Orthophosphate + N-Carbamoyl-L-aspartate (R01397, EC 2.1.3.2). Catalysed by aspartate carbamoyltransferase catalytic subunit: K5K99_09265.
(3) N-Carbamoyl-L-aspartate <=> (S)-Dihydroorotate. (S)-Dihydroorotate + H2O <=> N-Carbamoyl-L-aspartate (R01993, EC 3.5.2.3). Catalysed by dihydroorotase: K5K99_07740, K5K99_09270.
(4) (S)-Dihydroorotate <=> Orotate. (S)-Dihydroorotate + NAD+ <=> Orotate + H+ + NADH (R01869, EC 1.3.1.14). Catalysed by dihydroorotate dehydrogenase electron transfer subunit: K5K99_09285; dihydroorotate dehydrogenase (NAD+) catalytic subunit: K5K99_09290.
(5) Orotate + 5-Phospho-alpha-D-ribose 1-diphosphate <=> Orotidine 5'-phosphate. Orotidine 5'-phosphate + Diphosphate <=> Orotate + 5-Phospho-alpha-D-ribose 1-diphosphate (R01870, EC 2.4.2.10). Catalysed by orotate phosphoribosyltransferase: pyrE (K5K99_09300).
(6) Orotidine 5'-phosphate => UMP. Orotidine 5'-phosphate <=> UMP + CO2 (R00965, EC 4.1.1.23). Catalysed by orotidine-5'-phosphate decarboxylase: pyrF (K5K99_09295).

Further reactions:
- Uracil => UMP. UMP + Diphosphate <=> Uracil + 5-Phospho-alpha-D-ribose 1-diphosphate (R00966, EC 2.4.2.9). Catalysed by uracil phosphoribosyltransferase: upp (K5K99_07660); pyrimidine operon attenuation protein / uracil phosphoribosyltransferase: pyrR (K5K99_09255).
- Uridine => UMP. ATP + Uridine <=> ADP + UMP (R00964, EC 2.7.1.48). Catalysed by uridine kinase: udk (K5K99_12735).
- Uridine => UMP. UTP + Uridine <=> UDP + UMP (R00967). Catalysed by uridine kinase: udk.
- Uridine => UMP. GTP + Uridine <=> GDP + UMP (R00968, EC 2.7.1.48). Catalysed by uridine kinase: udk.
- Uridine => UMP. ITP + Uridine <=> IDP + UMP (R00970). Catalysed by uridine kinase: udk.
- Uridine <=> Uracil. Uridine + Orthophosphate <=> Uracil + alpha-D-Ribose 1-phosphate (R01876, EC 2.4.2.2). Catalysed by pyrimidine-nucleoside phosphorylase: K5K99_02655.
- Uridine => UMP. dGTP + Uridine <=> dGDP + UMP (R01880). Catalysed by uridine kinase: udk.
- Uridine => UMP. dTTP + Uridine <=> dTDP + UMP (R02097). Catalysed by uridine kinase: udk.
- Uridine => UMP. dCTP + Uridine <=> dCDP + UMP (R02327). Catalysed by uridine kinase: udk.
- Uridine => UMP. dUTP + Uridine <=> dUDP + UMP (R02332). Catalysed by uridine kinase: udk.
- dUMP => dUDP. ATP + dUMP <=> ADP + dUDP (R02098, EC 2.7.4.9). Catalysed by dTMP kinase: tmk.
- Deoxyuridine => dUMP. ATP + Deoxyuridine <=> ADP + dUMP (R02099, EC 2.7.1.21). Catalysed by thymidine kinase: K5K99_07635.
- Deoxyuridine <=> Uracil. Deoxyuridine + Orthophosphate <=> Uracil + 2-Deoxy-D-ribose 1-phosphate (R02484, EC 2.4.2.2). Catalysed by pyrimidine-nucleoside phosphorylase: K5K99_02655.
- Thymidine => dTMP. ATP + Thymidine <=> ADP + dTMP (R01567, EC 2.7.1.21). Catalysed by thymidine kinase: K5K99_07635.
- Thymidine <=> Thymine + 2-Deoxy-D-ribose 1-phosphate. Thymidine + Orthophosphate <=> Thymine + 2-Deoxy-D-ribose 1-phosphate (R01570, EC 2.4.2.2). Catalysed by pyrimidine-nucleoside phosphorylase: K5K99_02655.
- dTTP => dTMP. dTTP + H2O <=> dTMP + Diphosphate (R11323, EC 3.6.1.-). Catalysed by nucleoside triphosphate pyrophosphatase: K5K99_00730.
- UTP => UMP. UTP + H2O <=> UMP + Diphosphate (R00662, EC 3.6.1.-). Catalysed by nucleoside triphosphate pyrophosphatase: K5K99_00730.
- UTP => dUTP. UTP + Formate <=> dUTP + CO2 + H2O (R11635, EC 1.1.98.6). Catalysed by ribonucleoside-triphosphate reductase (formate): nrdD (K5K99_04925).
- CTP => CMP. CTP + H2O <=> CMP + Diphosphate (R00515, EC 3.6.1.-). Catalysed by nucleoside triphosphate pyrophosphatase: K5K99_00730.
- Cytosine <=> Cytidine. Cytidine + Orthophosphate <=> Cytosine + alpha-D-Ribose 1-phosphate (R02296, EC 2.4.2.2). Catalysed by pyrimidine-nucleoside phosphorylase: K5K99_02655.
- Cytidine => CMP. ATP + Cytidine <=> ADP + CMP (R00513, EC 2.7.1.48). Catalysed by uridine kinase: udk.
- Cytidine => CMP. UTP + Cytidine <=> UDP + CMP (R00516). Catalysed by uridine kinase: udk.
- CMP <=> CDP. ATP + CMP <=> ADP + CDP (R00512, EC 2.7.4.25). Catalysed by CMP/dCMP kinase: cmk (K5K99_09900).
- dCMP => dUMP. dCMP + H2O <=> dUMP + Ammonia (R01663, EC 3.5.4.12). Catalysed by dCMP deaminase: K5K99_10880.
- dCMP <=> dCDP. ATP + dCMP <=> ADP + dCDP (R01665, EC 2.7.4.25). Catalysed by CMP/dCMP kinase: cmk.
- 2'-Deoxy-5-hydroxymethylcytidine-5'-diphosphate => 2'-Deoxy-5-hydroxymethylcytidine-5'-triphosphate. 2'-Deoxy-5-hydroxymethylcytidine-5'-diphosphate + ATP <=> 2'-Deoxy-5-hydroxymethylcytidine-5'-triphosphate + ADP (R00139, EC 2.7.4.6). Catalysed by nucleoside-diphosphate kinase: ndk.
- Deoxycytidine => Deoxyuridine. Deoxycytidine + H2O <=> Deoxyuridine + Ammonia (R02485, EC 3.5.4.5). Catalysed by cytidine deaminase: K5K99_02660.
- Cytidine => CMP. GTP + Cytidine <=> GDP + CMP (R00517, EC 2.7.1.48). Catalysed by uridine kinase: udk.
- Cytidine => CMP. dATP + Cytidine <=> dADP + CMP (R01548). Catalysed by uridine kinase: udk.
- Cytidine => Uridine. Cytidine + H2O <=> Uridine + Ammonia (R01878, EC 3.5.4.5). Catalysed by cytidine deaminase: K5K99_02660.
- Cytidine => CMP. dGTP + Cytidine <=> dGDP + CMP (R02091). Catalysed by uridine kinase: udk.
- Cytidine => CMP. dCTP + Cytidine <=> dCDP + CMP (R02371). Catalysed by uridine kinase: udk.
- Cytidine => CMP. dUTP + Cytidine <=> dUDP + CMP (R02372). Catalysed by uridine kinase: udk.
- CTP => dCTP. CTP + Formate <=> dCTP + CO2 + H2O (R11636, EC 1.1.98.6). Catalysed by ribonucleoside-triphosphate reductase (formate): nrdD.
- 2',3'-Cyclic UMP => 3'-UMP. 2',3'-Cyclic UMP + H2O <=> 3'-UMP (R03538, EC 3.1.4.16). Catalysed by 2',3'-cyclic-nucleotide 2'-phosphodiesterase / 3'-nucleotidase: K5K99_09170; 2',3'-cyclic-nucleotide 2'-phosphodiesterase: K5K99_00750.
- 3'-UMP => Uridine. 3'-UMP + H2O <=> Uridine + Orthophosphate (R01877, EC 3.1.3.6). Catalysed by 2',3'-cyclic-nucleotide 2'-phosphodiesterase / 3'-nucleotidase: K5K99_09170.
- 2',3'-Cyclic CMP => 3'-CMP. 2',3'-Cyclic CMP + H2O <=> 3'-CMP (R03929, EC 3.1.4.16). Catalysed by 2',3'-cyclic-nucleotide 2'-phosphodiesterase / 3'-nucleotidase: K5K99_09170; 2',3'-cyclic-nucleotide 2'-phosphodiesterase: K5K99_00750.
- 3'-CMP => Cytidine. 3'-CMP + H2O <=> Cytidine + Orthophosphate (R02370, EC 3.1.3.6). Catalysed by 2',3'-cyclic-nucleotide 2'-phosphodiesterase / 3'-nucleotidase: K5K99_09170.

Modules complete in this genome:
- Pyrimidine ribonucleotide biosynthesis, UMP => UDP/UTP,CDP/CTP (M00052)
- Deoxyribonucleotide biosynthesis, ADP/GDP/CDP/UDP => dATP/dGTP/dCTP/dUTP (M00053)
- Pyrimidine deoxyribonucleotide biosynthesis, UDP => dTTP (M00938)
